# Tenacibaculum insulae isolate JDTF-31(T)

Carbohydrate-active enzymes of this genome, by CAZy family (locus or protein name [GenBank protein]).
Taxonomy ID: 2029677
Lineage: cellular organisms; Bacteria; Pseudomonadati; FCB group; Bacteroidota/Chlorobiota group; Bacteroidota; Flavobacteriia; Flavobacteriales; Flavobacteriaceae; Tenacibaculum
Glycoside Hydrolases (GH) in 10 proteins; GlycosylTransferases (GT) in 22 proteins; Carbohydrate Esterases (CE) in 3 proteins; Carbohydrate-Binding Modules (CBM) in 4 proteins

GH3
  TINSU_1986 [CAM1353247.1]
GH20
  TINSU_0324 [CAM1347262.1]
GH23
  TINSU_1825 [CAM1352767.1]
  TINSU_0087 [CAM1346766.1]
GH23+CBM50+CBM50
  TINSU_0985 [CAM1349571.1]
GH73+CBM50
  TINSU_1610 [CAM1352009.1]
GH92
  TINSU_1072 [CAM1349913.1]
GH109
  TINSU_2003 (NagA) [CAM1353298.1]
GH113
  TINSU_0904 [CAM1349255.1]
GH171
  TINSU_2105 [CAM1353577.1]
GT2
  TINSU_2532 [CAM1354830.1]
  TINSU_0898 (PpM) [CAM1349231.1]
  TINSU_0235 [CAM1347037.1]
  TINSU_0910 [CAM1349279.1]
  TINSU_0694 [CAM1348440.1]
  TINSU_0371 [CAM1347348.1]
  TINSU_0592 [CAM1348076.1]
  TINSU_0909 [CAM1349275.1]
GT4
  TINSU_2138 (BshA) [CAM1353661.1]
  TINSU_1997 [CAM1353280.1]
GT5
  TINSU_1274 (fragment) [CAM1350702.1]
GT19
  TINSU_0641 [CAM1348234.1]
GT26
  TINSU_0588 [CAM1348060.1]
GT28
  TINSU_1470 (MurG) [CAM1351469.1]
GT30
  TINSU_0784 [CAM1348795.1]
GT51
  TINSU_2448 [CAM1354581.1]
  TINSU_0990 [CAM1349591.1]
GT119
  TINSU_1492 [CAM1351553.1]
  TINSU_1469 [CAM1351465.1]
GTnc
  TINSU_1625 [CAM1352065.1]
  TINSU_0589 [CAM1348064.1]
  TINSU_1998 [CAM1353283.1]
CE4
  TINSU_0690 [CAM1348424.1]
CE11
  TINSU_2274 (Lpxc/fabZ) [CAM1354062.1]
CE14
  TINSU_1876 (BshB) [CAM1352917.1]
CBM50
  TINSU_0815 (KbP) [CAM1348919.1]
CBM50+CBM50+CBM50
  TINSU_0578 [CAM1348020.1]